Lipoprotein biosynthesis (signal peptide cleavage) in Streptomyces bathyalis

Class: Protein modification. Proteins placed by automatic annotation (unreviewed entries).

Other members. Genes: lspA (G4Z16_26285, A0A7T1TAH3)
